MapMan bin: Solute transport > carrier-mediated transport > ZIP family > metal cation transporter (ZTP)
Species: Beta vulgaris subsp. vulgaris
Database: MapMan bin assignment (MapMan store resource 534)
Identifier: 24.2.11.4
Parent bin: Solute transport > carrier-mediated transport > ZIP family

Genes assigned to this bin (1):
- bv4_072340_fsat
